Organism: Eucalyptus grandis
Source: MapMan bin assignment (MapMan 3, Phytozome 201)

Genes assigned to this bin (2):
- EUGRSUZ_F02916
- EUGRSUZ_J02738

MapMan bin: PS > lightreaction > ATP synthase > beta subunit
Identifier: 1.1.4.2
Parent bin: PS > lightreaction > ATP synthase
